Ligand: RTN4RL1
Organism: Canis lupus familiaris

Receptors in cell-cell communication lists:
ADGRB1: listed by ConnectomeDB2025; inferred from the human pair; PMID 30477585, 34758294
ADGRB3: listed by ConnectomeDB2025; inferred from the human pair; PMID 34758294